A KEGG organism pathway
Organism: Deinococcus radiodurans (Prokaryotes > Bacteria > Deinococcota > Deinococcus)
Projected from a reference pathway through KEGG orthologs, so not all of it need apply to this organism.

## Reaction sequence 1
1. Pantothenate => D-4'-Phosphopantothenate. ATP + Pantothenate <=> ADP + D-4'-Phosphopantothenate (R03018, EC 2.7.1.33). Catalysed by type III pantothenate kinase: DR_0461.
2. D-4'-Phosphopantothenate => (R)-4'-Phosphopantothenoyl-L-cysteine. CTP + D-4'-Phosphopantothenate + L-Cysteine <=> CMP + Diphosphate + (R)-4'-Phosphopantothenoyl-L-cysteine (R04231, EC 6.3.2.5). Catalysed by phosphopantothenoylcysteine decarboxylase / phosphopantothenate---cysteine ligase: DR_0579.
3. (R)-4'-Phosphopantothenoyl-L-cysteine => Pantetheine 4'-phosphate. (R)-4'-Phosphopantothenoyl-L-cysteine <=> Pantetheine 4'-phosphate + CO2 (R03269, EC 4.1.1.36). Catalysed by phosphopantothenoylcysteine decarboxylase / phosphopantothenate---cysteine ligase: DR_0579.
4. Pantetheine 4'-phosphate <=> Dephospho-CoA. ATP + Pantetheine 4'-phosphate <=> Diphosphate + Dephospho-CoA (R03035, EC 2.7.7.3). Catalysed by pantetheine-phosphate adenylyltransferase: coaD (DR_0642).
5. Dephospho-CoA => CoA. ATP + Dephospho-CoA <=> ADP + CoA (R00130, EC 2.7.1.24). Catalysed by dephospho-CoA kinase: coaE (DR_1892).

## Reaction sequence 2 (genes listed for only part of it)
1. L-Valine <=> 3-Methyl-2-oxobutanoic acid. L-Valine + 2-Oxoglutarate <=> 3-Methyl-2-oxobutanoic acid + L-Glutamate (R01214, EC 2.6.1.42). Catalysed by branched-chain amino acid aminotransferase: DR_1626.
2. 3-Methyl-2-oxobutanoic acid => 2-Dehydropantoate. 5,10-Methylenetetrahydrofolate + 3-Methyl-2-oxobutanoic acid + H2O <=> Tetrahydrofolate + 2-Dehydropantoate (R01226, EC 2.1.2.11). Catalysed by 3-methyl-2-oxobutanoate hydroxymethyltransferase: panB (DR_2615).
3. 2-Dehydropantoate <=> (R)-Pantoate. Reaction R02472. No gene is listed for this step.
4. New starting compound: L-Aspartate => beta-Alanine. L-Aspartate <=> beta-Alanine + CO2 (R00489, EC 4.1.1.11). Catalysed by aspartate 1-decarboxylase: DR_0718.
5. (R)-Pantoate + beta-Alanine => Pantothenate. ATP + (R)-Pantoate + beta-Alanine <=> AMP + Diphosphate + Pantothenate (R02473, EC 6.3.2.1). Catalysed by pantoate--beta-alanine ligase: panC (DR_1164).

## Further reactions
  3-Aminopropanal => beta-Alanine. 3-Aminopropanal + NAD+ + H2O <=> beta-Alanine + NADH + H+ (R00904, EC 1.2.1.3). Catalysed by aldehyde dehydrogenase (NAD+): DR_A0126.
  CoA + Apo-[acyl-carrier protein] => Acyl-carrier protein + Adenosine 3',5'-bisphosphate. CoA + Apo-[acyl-carrier protein] <=> Adenosine 3',5'-bisphosphate + Acyl-carrier protein (R01625, EC 2.7.8.7). Catalysed by holo-[acyl-carrier protein] synthase: acpS (DR_0247).
  Pyruvate => (S)-2-Acetolactate. (S)-2-Acetolactate + CO2 <=> 2 Pyruvate (R00226, EC 2.2.1.6). Catalysed by acetolactate synthase I/II/III large subunit: DR_1516; acetolactate synthase I/III small subunit: ilvN (DR_1517).
  (S)-2-Acetolactate => (R)-2,3-Dihydroxy-3-methylbutanoate. (R)-2,3-Dihydroxy-3-methylbutanoate + NADP+ <=> (S)-2-Acetolactate + NADPH + H+ (R04439, EC 1.1.1.86). Catalysed by ketol-acid reductoisomerase: DR_1519.
  (R)-2,3-Dihydroxy-3-methylbutanoate => 3-Methyl-2-oxobutanoic acid. (R)-2,3-Dihydroxy-3-methylbutanoate <=> 3-Methyl-2-oxobutanoic acid + H2O (R04441, EC 4.2.1.9). Catalysed by dihydroxy-acid dehydratase: DR_1132.
  Pantetheine => Pantetheine 4'-phosphate. ATP + Pantetheine <=> ADP + Pantetheine 4'-phosphate (R02971, EC 2.7.1.33). Catalysed by type III pantothenate kinase: DR_0461.
  N-((R)-Pantothenoyl)-L-cysteine => (R)-4'-Phosphopantothenoyl-L-cysteine. ATP + N-((R)-Pantothenoyl)-L-cysteine <=> ADP + (R)-4'-Phosphopantothenoyl-L-cysteine (R04391, EC 2.7.1.33). Catalysed by type III pantothenate kinase: DR_0461.

## Compounds on the reference map, across all species
CoA; Pyruvate; L-Aspartate; Adenosine 3',5'-bisphosphate; L-Cysteine; beta-Alanine; Uracil; 3-Methyl-2-oxobutanoic acid; L-Valine; Acyl-carrier protein; 5,6-Dihydrouracil; (R)-Pantoate; Spermine; Pantetheine; Pantothenate; Dephospho-CoA; 2-Dehydropantoate; (R)-4-Dehydropantoate; (R)-3,3-Dimethylmalate; Pantetheine 4'-phosphate; 3-Ureidopropionate; D-4'-Phosphopantothenate; Apo-[acyl-carrier protein]; N-((R)-Pantothenoyl)-L-cysteine; (R)-2,3-Dihydroxy-3-methylbutanoate; (R)-4'-Phosphopantothenoyl-L-cysteine; 3-Aminopropanal; Pantothenol; (S)-2-Acetolactate; (R)-4-Phosphopantoate

This pathway is Pantothenate and CoA biosynthesis - Deinococcus radiodurans.
KEGG pathway dra00770
Class: Metabolism > Metabolism of cofactors and vitamins

## Modules complete in this genome
  Valine/isoleucine biosynthesis, pyruvate => valine / 2-oxobutanoate => isoleucine (M00019)
  Coenzyme A biosynthesis, pantothenate => CoA (M00120)

## Related pathways
  Glycolysis / Gluconeogenesis; Pyrimidine metabolism; Alanine, aspartate and glutamate metabolism; Cysteine and methionine metabolism; Arginine and proline metabolism; beta-Alanine metabolism; Propanoate metabolism
